One subsystem of Lelliottia_amnigena_S47_bc47_testmultiplegenomes (TheMEMOLab/SalmonMicrobialGenomeAtlas_SMGA), a genome-scale metabolic model of Lelliottia amnigena: 12 reactions and 11 genes.
The model file names no subsystems; reactions are grouped by the subsystem or pathway that their identifiers have in BiGG, VMH, KEGG or MetaCyc, so a group may be only a fragment of its pathway.

- H2O + N-Succinyl-LL-2,6-diaminoheptanedioate <=> Succinate + LL-2,6-Diaminoheptanedioate in the cytosol. N Succinyl LL 2 6 diaminoheptanedioate amidohydrolase (EC 3.5.1.18), encoded by Lelliottia_amnigena_S47_bc47__testmultiplegenomes.RAST.CDS.198.
- LL-2,6-Diaminoheptanedioate <=> 26dap_M in the cytosol. LL 2 6 Diaminoheptanedioate 2 epimerase (EC 5.1.1.7), encoded by Lelliottia_amnigena_S47_bc47__testmultiplegenomes.RAST.CDS.4103.
- H+ + 26dap_M => CO2 + L-Lysine in the cytosol. meso 2 6 diaminoheptanedioate carboxy lyase L lysine forming (EC 4.1.1.20), encoded by Lelliottia_amnigena_S47_bc47__testmultiplegenomes.RAST.CDS.4920.
- ATP + 26dap_M + UDP-N-acetylmuramoyl-L-alanyl-D-glutamate => H+ + ADP + Phosphate + UDP-N-acetylmuramoyl-L-alanyl-D-gamma-glutamyl-meso-2,6-diaminopimelate in the cytosol. UDP N acetylmuramoyl L alanyl D glutamate L meso 2 6 diaminoheptanedioate gamma ligase ADP forming (EC 6.3.2.13), encoded by Lelliottia_amnigena_S47_bc47__testmultiplegenomes.RAST.CDS.3116.
- ATP + D-Alanyl-D-alanine + UDP-N-acetylmuramoyl-L-alanyl-D-gamma-glutamyl-meso-2,6-diaminopimelate => H+ + ADP + Phosphate + UDP-N-acetylmuramoyl-L-alanyl-D-glutamyl-meso-2,6-diaminopimeloyl-D-alanyl-D-alanine in the cytosol. UDP N acetylmuramoyl L alanyl D glutamyl meso 2 6 diaminoheptanedioate D alanyl D alanine ligaseADP forming (EC 6.3.2.10, 6.3.2.15), encoded by Lelliottia_amnigena_S47_bc47__testmultiplegenomes.RAST.CDS.3115.
- l2a6o => H2O + H+ + 2,3,4,5-Tetrahydrodipicolinate in the cytosol. R04336 (EC 3.5.99.-), encoded by unknown gene.
- Nicotinamide adenine dinucleotide phosphate + 2,3,4,5-Tetrahydrodipicolinate <=> H+ + Nicotinamide adenine dinucleotide phosphate - reduced + 2,3-Dihydrodipicolinate in the cytosol. 2 3 4 5 Tetrahydrodipicolinate NADP plus oxidoreductase (EC 1.3.1.26), encoded by Lelliottia_amnigena_S47_bc47__testmultiplegenomes.RAST.CDS.3164.
- H2O + Nicotinamide adenine dinucleotide + 2,3,4,5-Tetrahydrodipicolinate <=> H+ + Nicotinamide adenine dinucleotide - reduced + 2,3-Dihydrodipicolinate in the cytosol. 2 3 4 5 tetrahydrodipicolinate NAD plus 4 oxidoreductase (EC 1.17.1.8), encoded by Lelliottia_amnigena_S47_bc47__testmultiplegenomes.RAST.CDS.3164.
- H2O + Nicotinamide adenine dinucleotide phosphate + 2,3,4,5-Tetrahydrodipicolinate <=> H+ + Nicotinamide adenine dinucleotide phosphate - reduced + 2,3-Dihydrodipicolinate in the cytosol. 2 3 4 5 tetrahydrodipicolinate NADP plus 4 oxidoreductase, encoded by Lelliottia_amnigena_S47_bc47__testmultiplegenomes.RAST.CDS.3164.
- Pyruvate + L-Aspartate 4-semialdehyde <=> H2O + H+ + 2,3-Dihydrodipicolinate in the cytosol. L aspartate 4 semialdehyde hydro lyase adding pyruvate and cyclizing 2S 4S 4 hydroxy 2 3 4 5 tetrahydrodipicolinate forming (EC 4.3.3.7), encoded by Lelliottia_amnigena_S47_bc47__testmultiplegenomes.RAST.CDS.189.
- H2O + Succinyl-CoA + 2,3,4,5-Tetrahydrodipicolinate => Coenzyme A + N-Succinyl-2-L-amino-6-oxoheptanedioate in the cytosol. Succinyl CoA 2 3 4 5 tetrahydropyridine 2 6 dicarboxylate N succinyltransferase (EC 2.3.1.117), encoded by Lelliottia_amnigena_S47_bc47__testmultiplegenomes.RAST.CDS.3024 or Lelliottia_amnigena_S47_bc47__testmultiplegenomes.RAST.CDS.3025.
- 2-Oxoglutarate + N-Succinyl-LL-2,6-diaminoheptanedioate <=> L-Glutamate + N-Succinyl-2-L-amino-6-oxoheptanedioate in the cytosol. N Succinyl L 2 6 diaminoheptanedioate 2 oxoglutarate amino transferase (EC 2.6.1.17), encoded by Lelliottia_amnigena_S47_bc47__testmultiplegenomes.RAST.CDS.4342 or Lelliottia_amnigena_S47_bc47__testmultiplegenomes.RAST.CDS.4343.

Genes: Lelliottia_amnigena_S47_bc47__testmultiplegenomes.RAST.CDS.4920, Lelliottia_amnigena_S47_bc47__testmultiplegenomes.RAST.CDS.198, Lelliottia_amnigena_S47_bc47__testmultiplegenomes.RAST.CDS.4103, Lelliottia_amnigena_S47_bc47__testmultiplegenomes.RAST.CDS.3116, Lelliottia_amnigena_S47_bc47__testmultiplegenomes.RAST.CDS.3164, Lelliottia_amnigena_S47_bc47__testmultiplegenomes.RAST.CDS.3024, Lelliottia_amnigena_S47_bc47__testmultiplegenomes.RAST.CDS.3025, Lelliottia_amnigena_S47_bc47__testmultiplegenomes.RAST.CDS.4342, Lelliottia_amnigena_S47_bc47__testmultiplegenomes.RAST.CDS.4343, Lelliottia_amnigena_S47_bc47__testmultiplegenomes.RAST.CDS.3115, Lelliottia_amnigena_S47_bc47__testmultiplegenomes.RAST.CDS.189

Subsystem: Lysine biosynthesis